# Glycine, serine and threonine metabolism - Methanothermococcus okinawensis
KEGG pathway mok00260
Organism: Methanothermococcus okinawensis (Prokaryotes > Archaea > Methanobacteriota > Methanothermococcus)
Genes are placed on KEGG's reference pathway by orthology. The organism may not use every step.
Class: Metabolism > Amino acid metabolism

[Threonine biosynthesis, aspartate => homoserine => threonine (module M00018, complete in this genome)]
(1) L-Aspartate => 4-Phospho-L-aspartate. ATP + L-Aspartate <=> ADP + 4-Phospho-L-aspartate (R00480, EC 2.7.2.4). Catalysed by aspartate kinase: Metok_1460.
(2) 4-Phospho-L-aspartate => L-Aspartate 4-semialdehyde. L-Aspartate 4-semialdehyde + Orthophosphate + NADP+ <=> 4-Phospho-L-aspartate + NADPH + H+ (R02291, EC 1.2.1.11). Catalysed by aspartate-semialdehyde dehydrogenase: Metok_0666.
(3) L-Aspartate 4-semialdehyde <=> L-Homoserine. L-Homoserine + NAD+ <=> L-Aspartate 4-semialdehyde + NADH + H+ (R01773, EC 1.1.1.3). Catalysed by homoserine dehydrogenase: Metok_0826. Alternatively: L-Homoserine + NADP+ <=> L-Aspartate 4-semialdehyde + NADPH + H+ (R01775, EC 1.1.1.3). Catalysed by homoserine dehydrogenase: Metok_0826.
(4) L-Homoserine => O-Phospho-L-homoserine. ATP + L-Homoserine <=> ADP + O-Phospho-L-homoserine (R01771, EC 2.7.1.39). Catalysed by homoserine kinase: Metok_0389.
(5) O-Phospho-L-homoserine => L-Threonine. O-Phospho-L-homoserine + H2O <=> L-Threonine + Orthophosphate (R01466, EC 4.2.3.1). Catalysed by threonine synthase: Metok_0122.

[Serine biosynthesis, glycerate-3P => serine (module M00020, partly present)]
(1) 3-Phospho-D-glycerate <=> 3-Phosphonooxypyruvate. 3-Phospho-D-glycerate + NAD+ <=> 3-Phosphonooxypyruvate + NADH + H+ (R01513, EC 1.1.1.95). Catalysed by D-3-phosphoglycerate dehydrogenase / 2-oxoglutarate reductase: Metok_1566.
(2) 3-Phosphonooxypyruvate <=> O-Phospho-L-serine. Reaction R04173. No gene is listed for this step.
(3) O-Phospho-L-serine => L-Serine. O-Phospho-L-serine + H2O <=> L-Serine + Orthophosphate (R00582, EC 3.1.3.3). Catalysed by phosphoserine phosphatase: Metok_1321.

[Further reactions]
* Dihydrolipoylprotein => Lipoylprotein. Dihydrolipoylprotein + NAD+ <=> Lipoylprotein + NADH + H+ (R03815, EC 1.8.1.4). Catalysed by dihydrolipoyl dehydrogenase: Metok_0996.
* L-Serine => L-Tryptophan. L-Serine + Indoleglycerol phosphate <=> L-Tryptophan + D-Glyceraldehyde 3-phosphate + H2O (R02722, EC 4.2.1.20). Catalysed by tryptophan synthase alpha chain: Metok_1077; tryptophan synthase beta chain: Metok_1078.
* 2-Phospho-D-glycerate <=> 3-Phospho-D-glycerate (R01518, EC 5.4.2.12). Catalysed by 2,3-bisphosphoglycerate-independent phosphoglycerate mutase: Metok_0267, Metok_1595.

[Modules complete in this genome]
* Threonine biosynthesis, aspartate => homoserine => threonine (M00018)
